Alpha-ribazole biosynthesis in Pseudoalteromonas phenolica

Class: Nucleoside biosynthesis. Proteins placed by automatic annotation (unreviewed entries).

Sub-pathway: alpha-ribazole from 5,6-dimethylbenzimidazole
Step 1 of 2: nicotinate-nucleotide--dimethylbenzimidazole phosphoribosyltransferase (EC 2.4.2.21). Genes: cobT (PP2015_2717, A0A0S2K575)
  5,6-dimethylbenzimidazole + nicotinate beta-D-ribonucleotide = alpha-ribazole 5'-phosphate + nicotinate + H(+) [RHEA:11196]
